# Amino sugar and nucleotide sugar metabolism - Oxyplasma meridianum
KEGG pathway omr00520
Organism: Oxyplasma meridianum (Prokaryotes > Archaea > Thermoplasmatota > Oxyplasma)
The steps and any description are KEGG's general ones. This genome's genes are matched to them by orthology.
Only part of this genome's gene assignments is listed here.
Class: Metabolism > Glycan biosynthesis and metabolism

## GDP-Man biosynthesis, Fru-6P => GDP-Man (module M01000, complete in this genome)
1. D-Fructose 6-phosphate <=> D-Mannose 6-phosphate. Reaction R00772.
2. D-Mannose 6-phosphate <=> D-Mannose 1-phosphate (R01818, EC 5.4.2.8). Catalysed by phosphomannomutase / phosphoglucomutase: glmM (OXIME_000398).
3. D-Mannose 1-phosphate <=> GDP-mannose. GTP + D-Mannose 1-phosphate <=> Diphosphate + GDP-mannose (R00885, EC 2.7.7.13). Catalysed by mannose-1-phosphate guanylyltransferase: OXIME_001675.

## UDP-Glc biosynthesis, Glc => UDP-Glc (module M00549, partly present)
1. alpha-D-Glucose => alpha-D-Glucose 6-phosphate. ATP + alpha-D-Glucose <=> ADP + alpha-D-Glucose 6-phosphate (R01786, EC 2.7.1.2). Catalysed by glucokinase: OXIME_000329.
2. alpha-D-Glucose 6-phosphate <=> D-Glucose 1-phosphate. D-Glucose 1-phosphate <=> alpha-D-Glucose 6-phosphate (R00959, EC 5.4.2.2). Catalysed by phosphomannomutase / phosphoglucomutase: glmM.
3. D-Glucose 1-phosphate <=> UDP-glucose. Reaction R00289.

## Further reactions
D-Fructose 6-phosphate => D-Glucosamine 6-phosphate. L-Glutamine + D-Fructose 6-phosphate <=> L-Glutamate + D-Glucosamine 6-phosphate (R00768, EC 2.6.1.16). Catalysed by glutamine---fructose-6-phosphate transaminase (isomerizing): OXIME_000811.
UDP-glucose <=> UDP-alpha-D-galactose (R00291, EC 5.1.3.2). Catalysed by UDP-glucose 4-epimerase: OXIME_000647.
UDP-glucose => UDP-6-sulfoquinovose. UDP-glucose + Sulfite <=> UDP-6-sulfoquinovose + H2O (R05775, EC 3.13.1.1). Catalysed by UDP-sulfoquinovose synthase: agl3 (OXIME_001218).

## Modules complete in this genome
GDP-Man biosynthesis, Fru-6P => GDP-Man (M01000)
